Pathway: Propanoate metabolism - Niveibacterium microcysteis
KEGG pathway niv00640
Organism: Niveibacterium microcysteis (Prokaryotes > Bacteria > Betaproteobacteria > Niveibacterium)
The steps and any description are KEGG's general ones. This genome's genes are matched to them by orthology.
Class: Metabolism > Carbohydrate metabolism

Propanoyl-CoA metabolism, propanoyl-CoA => succinyl-CoA (module M00741, partly present):
1. Propanoyl-CoA => (S)-Methylmalonyl-CoA. ATP + Propanoyl-CoA + HCO3- <=> ADP + Orthophosphate + (S)-Methylmalonyl-CoA (R01859, EC 6.4.1.3). Catalysed by propionyl-CoA carboxylase alpha subunit: accC (JY500_03210); propionyl-CoA carboxylase beta subunit: JY500_03205.
2. (S)-Methylmalonyl-CoA <=> (R)-Methylmalonyl-CoA. Reaction R02765. No gene is listed for this step.
3. (R)-Methylmalonyl-CoA <=> Succinyl-CoA (R00833, EC 5.4.99.2). Catalysed by methylmalonyl-CoA mutase: scpA (JY500_03195).

Further reactions:
  Propanoyl-CoA <=> Propenoyl-CoA. Electron-transferring flavoprotein + Propanoyl-CoA <=> Reduced electron-transferring flavoprotein + Propenoyl-CoA (R04432, EC 1.3.8.1). Catalysed by butyryl-CoA dehydrogenase: JY500_01355.
  Propenoyl-CoA <=> 3-Hydroxypropionyl-CoA. 3-Hydroxypropionyl-CoA <=> Propenoyl-CoA + H2O (R03045, EC 4.2.1.17). Catalysed by enoyl-CoA hydratase: JY500_04430; 3-hydroxyacyl-CoA dehydrogenase / enoyl-CoA hydratase / 3-hydroxybutyryl-CoA epimerase: JY500_09475, JY500_16960.
  3-Oxopropanoate => Acetyl-CoA. 3-Oxopropanoate + CoA + NAD+ <=> Acetyl-CoA + CO2 + NADH + H+ (R00705, EC 1.2.1.18, 1.2.1.27). Catalysed by malonate-semialdehyde dehydrogenase (acetylating) / methylmalonate-semialdehyde dehydrogenase: JY500_10545.
  3-Oxopropanoate => Acetyl-CoA. 3-Oxopropanoate + CoA + NADP+ <=> Acetyl-CoA + CO2 + NADPH + H+ (R00706, EC 1.2.1.18). Catalysed by malonate-semialdehyde dehydrogenase (acetylating) / methylmalonate-semialdehyde dehydrogenase: JY500_10545.
  (Z)-But-2-ene-1,2,3-tricarboxylate <=> (2S,3R)-3-Hydroxybutane-1,2,3-tricarboxylate. (2S,3R)-3-Hydroxybutane-1,2,3-tricarboxylate <=> (Z)-But-2-ene-1,2,3-tricarboxylate + H2O (R04425, EC 4.2.1.99). Catalysed by aconitate hydratase 2 / 2-methylisocitrate dehydratase: acnB (JY500_10125).
  (2S,3R)-3-Hydroxybutane-1,2,3-tricarboxylate <=> Succinate. (2S,3R)-3-Hydroxybutane-1,2,3-tricarboxylate <=> Pyruvate + Succinate (R00409, EC 4.1.3.30). Catalysed by isocitrate/methylisocitrate lyase: aceA (JY500_15155).
  Propanoyl-CoA <=> Propionyladenylate. Propionyladenylate + CoA <=> AMP + Propanoyl-CoA (R00926, EC 6.2.1.1, 6.2.1.17). Catalysed by acetyl-CoA synthetase: acs (JY500_07530); propionyl-CoA synthetase: JY500_05630.
  Propionyladenylate <=> Propanoate. ATP + Propanoate <=> Diphosphate + Propionyladenylate (R01354, EC 6.2.1.1, 6.2.1.17). Catalysed by acetyl-CoA synthetase: acs; propionyl-CoA synthetase: JY500_05630.
  Propanoyl-CoA => 2-Oxobutanoate. 2 Oxidized ferredoxin + 2-Oxobutanoate + CoA <=> 2 Reduced ferredoxin + Propanoyl-CoA + CO2 + 2 H+ (R01199, EC 1.2.7.1). Catalysed by pyruvate ferredoxin oxidoreductase alpha subunit: porA (JY500_10535); pyruvate ferredoxin oxidoreductase beta subunit: JY500_10530; pyruvate ferredoxin oxidoreductase gamma subunit: JY500_10540.
  Propanoyl phosphate <=> Propanoyl-CoA. Propanoyl-CoA + Orthophosphate <=> Propanoyl phosphate + CoA (R00921, EC 2.3.1.8). Catalysed by phosphate acetyltransferase: JY500_04670; phosphate acetyltransferase: pta (JY500_16555).
  2-Oxobutanoate <=> Propanoyl-CoA. 2-Oxobutanoate + CoA <=> Propanoyl-CoA + Formate (R06987, EC 2.3.1.54). Catalysed by formate C-acetyltransferase: pflB (JY500_04660).
  Enzyme N6-(dihydrolipoyl)lysine => Enzyme N6-(lipoyl)lysine. Enzyme N6-(dihydrolipoyl)lysine + NAD+ <=> Enzyme N6-(lipoyl)lysine + NADH + H+ (R07618, EC 1.8.1.4). Catalysed by dihydrolipoyl dehydrogenase: lpdA (JY500_03660), lpdA (JY500_10190).
  Propanoate <=> Propanoyl phosphate. ATP + Propanoate <=> ADP + Propanoyl phosphate (R01353, EC 2.7.2.1). Catalysed by acetate kinase: JY500_04675, JY500_04680.
  Propenoyl-CoA => Propanoyl-CoA. Propanoyl-CoA + NADP+ <=> Propenoyl-CoA + NADPH + H+ (R00919, EC 1.3.1.-). Catalysed by acrylyl-CoA reductase (NADPH): JY500_05620.
  3-Oxopropanoate <=> beta-Alanine. L-Alanine + 3-Oxopropanoate <=> Pyruvate + beta-Alanine (R00907, EC 2.6.1.18). Catalysed by beta-alanine--pyruvate transaminase: JY500_10550.
  beta-Alanine <=> 3-Oxopropanoate. beta-Alanine + 2-Oxoglutarate <=> 3-Oxopropanoate + L-Glutamate (R00908, EC 2.6.1.19). Catalysed by 4-aminobutyrate aminotransferase: gabT (JY500_13485).
  Acetyl-CoA => Malonyl-CoA. ATP + Acetyl-CoA + HCO3- <=> ADP + Orthophosphate + Malonyl-CoA (R00742, EC 6.4.1.2). Catalysed by acetyl-CoA carboxylase, biotin carboxylase subunit: accC (JY500_02800); acetyl-CoA carboxylase carboxyl transferase subunit alpha: JY500_15755; acetyl-CoA carboxylase carboxyl transferase subunit beta: JY500_12940; acetyl-CoA carboxylase biotin carboxyl carrier protein: JY500_02805.
  (S)-Methylmalonyl-CoA => Propanoyl-CoA. (S)-Methylmalonyl-CoA <=> Propanoyl-CoA + CO2 (R00923, EC 4.1.1.-). Catalysed by methylmalonyl-CoA decarboxylase: scpB (JY500_16055).
  (S)-Methylmalonate semialdehyde => Propanoyl-CoA. (S)-Methylmalonate semialdehyde + CoA + NAD+ <=> Propanoyl-CoA + CO2 + NADH + H+ (R00935, EC 1.2.1.27). Catalysed by malonate-semialdehyde dehydrogenase (acetylating) / methylmalonate-semialdehyde dehydrogenase: JY500_10545.
  Succinate <=> Succinyl-CoA. ATP + Succinate + CoA <=> ADP + Orthophosphate + Succinyl-CoA (R00405, EC 6.2.1.5). Catalysed by succinyl-CoA synthetase alpha subunit: sucD (JY500_04695); succinyl-CoA synthetase beta subunit: sucC (JY500_04690).
  Glycerone phosphate => Methylglyoxal. Glycerone phosphate <=> Methylglyoxal + Orthophosphate (R01016, EC 4.2.3.3). Catalysed by methylglyoxal synthase: JY500_02475.

Compounds on the reference map, across all species:
Acetyl-CoA; Succinate; Thiamin diphosphate; Malonyl-CoA; Succinyl-CoA; beta-Alanine; Propanoyl-CoA; 2-Oxobutanoate; Glycerone phosphate; Propanoate; (S)-Lactate; 3-Oxopropanoate; (S)-Lactaldehyde; Propanal; Acrylic acid; Methylglyoxal; Propane-1,2-diol; (S)-Methylmalonyl-CoA; Propynoate; Lactoyl-CoA; Propenoyl-CoA; 3-Hydroxypropanoate; (R)-Methylmalonyl-CoA; Methylmalonate; 2-Methylcitrate; beta-Alanyl-CoA; Propanoyl phosphate; (Z)-But-2-ene-1,2,3-tricarboxylate; (2S,3R)-3-Hydroxybutane-1,2,3-tricarboxylate; Hydroxyacetone; 3-Hydroxypropionyl-CoA; Propane-1-ol; Propionyladenylate; 2-Hydroxybutanoic acid; 3-Oxopropionyl-CoA; (S)-Methylmalonate semialdehyde; Enzyme N6-(lipoyl)lysine; Enzyme N6-(dihydrolipoyl)lysine; 2-(alpha-Hydroxypropyl)thiamine diphosphate; Enzyme N6-(S-propyldihydrolipoyl)lysine; 2-Methyl-trans-aconitate

Related pathways:
  Glycolysis / Gluconeogenesis; Citrate cycle (TCA cycle); Glycine, serine and threonine metabolism; Cysteine and methionine metabolism; Valine, leucine and isoleucine degradation; beta-Alanine metabolism; Pyruvate metabolism; C5-Branched dibasic acid metabolism; Pantothenate and CoA biosynthesis
